# Pinene, camphor and geraniol degradation - Sphingopyxis alaskensis
KEGG pathway sal00907
Organism: Sphingopyxis alaskensis (Prokaryotes > Bacteria > Alphaproteobacteria > Sphingopyxis)
Genes are placed on KEGG's reference pathway by orthology. The organism may not use every step.
Class: Metabolism > Metabolism of terpenoids and polyketides

## Reactions
- (2E)-5-Methylhexa-2,4-dienoyl-CoA => 3-Hydroxy-5-methylhex-4-enoyl-CoA. (2E)-5-Methylhexa-2,4-dienoyl-CoA + H2O <=> 3-Hydroxy-5-methylhex-4-enoyl-CoA (R08093, EC 4.2.1.17). Catalysed by enoyl-CoA hydratase: Sala_3055.
- cis-2-Methyl-5-isopropylhexa-2,5-dienoyl-CoA => 3-Hydroxy-2,6-dimethyl-5-methylene-heptanoyl-CoA. cis-2-Methyl-5-isopropylhexa-2,5-dienoyl-CoA + H2O <=> 3-Hydroxy-2,6-dimethyl-5-methylene-heptanoyl-CoA (R06411, EC 4.2.1.17). Catalysed by enoyl-CoA hydratase: Sala_3055.
- trans-2-Methyl-5-isopropylhexa-2,5-dienoyl-CoA => 3-Hydroxy-2,6-dimethyl-5-methylene-heptanoyl-CoA. trans-2-Methyl-5-isopropylhexa-2,5-dienoyl-CoA + H2O <=> 3-Hydroxy-2,6-dimethyl-5-methylene-heptanoyl-CoA (R06412, EC 4.2.1.17). Catalysed by enoyl-CoA hydratase: Sala_3055.
